Efferocytosis - Ostrinia furnacalis (Asian corn borer)
KEGG pathway ofu04148
Organism: Ostrinia furnacalis (Asian corn borer) (Eukaryotes > Animals > Insects > Lepidoptera)
Derived from the reference map by orthology, which does not show that the pathway is active here.
Class: Cellular Processes > Transport and catabolism

[Interactions and regulation (reference wiring, genes placed by orthology)]
* 114362297 [ANO4] changes state to Phosphatidylserine.
* 114350410 [XKR4_6_7] changes state to Phosphatidylserine.
* ATP8A/114358246 [DRS2]/114358175 [ATP11] binds CDC50.
* ATP8A/114358246 [DRS2]/114358175 [ATP11] changes state to Phosphatidylserine.
* Crt binds LRP1.
* LRP1 binds ced-6.
* ced-6 activates Mtl/RhoL/114365888 [RAC1].
* drpr binds ced-6.
* hop phosphorylates rl.
* Dsor1 phosphorylates rl.
* rl indirectly induces expression of 114358564 [ATP2A].
* 114358564 [ATP2A] indirectly inhibits CaMKII.
* CaMKII phosphorylates P38mapk.
* Crk activates 114363469 [DOCK1] by binding.
* 114363469 [DOCK1] activates Mtl/RhoL/114365888 [RAC1].
* Ced-12 binds 114363469 [DOCK1].
* Rab5 binds Vps11 group (Vps11, Vps16A, dor, 114365549 [VPS8], 114352119 [VPS33A]).
* 114358917 [DUSP2S] inhibits rl.
* Vps16A group (Vps11, Vps16A, dor, Vps39, lt, 114352119 [VPS33A]) binds Rab7.

[Genes]
* Caspase1 (114364360): caspase-1-like [K04397; EC 3.4.22.60]
* 114366116: caspase-1-like isoform X1 [K04397; EC 3.4.22.60]
* 114366520: caspase-like [K04397; EC 3.4.22.60]
* 114351171: sphingosine kinase 2-like [K04718; EC 2.7.1.91]
* iPLA2-VIA (114351029): 85/88 kDa calcium-independent phospholipase A2 [K16343; EC 3.1.1.4]
* Tace (114352070): ADAM 17-like protease [K06059; EC 3.4.24.86]
* 114353679: LOW QUALITY PROTEIN: disintegrin and metalloproteinase domain-containing protein 10-like [K06704; EC 3.4.24.81]
* kuz (114361841): disintegrin and metalloproteinase domain-containing protein 10 isoform X1 [K06704; EC 3.4.24.81]
* 114366719: uncharacterized protein LOC114366719 [K06704; EC 3.4.24.81]
* 114352715: hypoxia-inducible factor 1-alpha-like isoform X1 [K08268]
* tgo (114349795): aryl hydrocarbon receptor nuclear translocator homolog [K09097]
* hop (114357412): tyrosine-protein kinase hopscotch [K04447; EC 2.7.10.2]
* rl (114366530): mitogen-activated protein kinase 1 [K04371; EC 2.7.11.24]
* Dsor1 (114362094): dual specificity mitogen-activated protein kinase kinase dSOR1 [K04368; EC 2.7.12.2]
* 114364896: cyclic AMP-responsive element-binding protein 1-like [K05870]
* 114358564: calcium-transporting ATPase sarcoplasmic/endoplasmic reticulum type [K05853; EC 7.2.2.10]
* CaMKII (114364284): LOW QUALITY PROTEIN: calcium/calmodulin-dependent protein kinase type II alpha chain-like [K04515; EC 2.7.11.17]
* P38mapk (114351925): mitogen-activated protein kinase p38b-like isoform X1 [K04441; EC 2.7.11.24]
* 114358917: dual specificity protein phosphatase Mpk3 [K04459; EC 3.1.3.16, 3.1.3.48]
* 114362297: anoctamin-4 [K19499]
* 114350410: XK-related protein 6 [K26811]
* ATP8A (114357742): probable phospholipid-transporting ATPase IA isoform X1 [K14802; EC 7.6.2.1]
* 114358246: probable phospholipid-transporting ATPase IA [K14802; EC 7.6.2.1]
* 114358175: probable phospholipid-transporting ATPase IF [K26934; EC 7.6.2.1]
* CDC50 (114350906): cell cycle control protein 50A [K26935]
* 114355341: focal adhesion kinase 1-like isoform X1 [K05725; EC 2.7.10.2]
* Crk (114362204): adapter molecule Crk [K04438]
* Ced-12 (114350357): engulfment and cell motility protein 1 [K12366]
* 114363469: dedicator of cytokinesis protein 1-like [K13708]
* Mtl (114360188): ras-related C3 botulinum toxin substrate 1 [K04392]
* RhoL (114363530): ras-like GTP-binding protein RhoL [K04392]
* 114365888: ras-related protein Rac1 [K04392]
* Crt (114354268): calreticulin [K08057]
* LRP1 (114357121): prolow-density lipoprotein receptor-related protein 1 [K04550]
* drpr (114349950): protein draper isoform X1 [K24068]
* ced-6 (114364471): PTB domain-containing adapter protein ced-6 [K23285]
* Rab5 (114350146): ras-related protein Rab-5B [K07888]
* 114365549: vacuolar protein sorting-associated protein 8 homolog [K20178]
* Vps11 (114357867): vacuolar protein sorting-associated protein 11 homolog [K20179]
* Vps16A (114353961): vacuolar protein sorting-associated protein 16 homolog [K20180]
* dor (114354395): vacuolar protein sorting-associated protein 18 homolog [K20181]
* 114352119: vacuolar protein sorting-associated protein 33A-like [K20182]
* Rab14 (114364707): ras-related protein Rab-14 [K07881]
* Vps39 (114350066): vam6/Vps39-like protein [K20183]
* lt (114357949): vacuolar protein sorting-associated protein 41 homolog [K20184]
* Rab7 (114355507): ras-related protein Rab-7a [K07897; EC 3.6.5.2]
* arg (114355625): arginase, hepatic [K01476; EC 3.5.3.1]
* 114357227: ornithine decarboxylase 1-like isoform X1 [K01581; EC 4.1.1.17]
* whd (114354099): carnitine O-palmitoyltransferase 1, liver isoform [K08765; EC 2.3.1.21]
* 114363907: cytochrome b-c1 complex subunit Rieske, mitochondrial [K00411; EC 7.1.1.8]
* 114365037: uncharacterized protein LOC114365037 [K00411; EC 7.1.1.8]
* exd (114351985): homeobox protein extradenticle isoform X1 [K09355]
* 114349713: lipase 3-like [K01052; EC 3.1.1.13]
* 114351874: lipase 1-like [K01052; EC 3.1.1.13]
* 114352055: lipase 1-like [K01052; EC 3.1.1.13]
* 114352077: lipase 1-like [K01052; EC 3.1.1.13]
* 114352104: lipase 1-like [K01052; EC 3.1.1.13]
* 114352105: lipase 1-like [K01052; EC 3.1.1.13]
* 114352108: lipase 1-like [K01052; EC 3.1.1.13]
* 114352116: lipase 1-like [K01052; EC 3.1.1.13]
* 114352117: lipase 1-like [K01052; EC 3.1.1.13]
* 114355929: lipase 3-like [K01052; EC 3.1.1.13]
* 114355982: lipase 1-like [K01052; EC 3.1.1.13]
* 114358923: lipase 1-like [K01052; EC 3.1.1.13]
* 114358964: lipase 3-like [K01052; EC 3.1.1.13]
* 114359148: lipase 3-like [K01052; EC 3.1.1.13]
* 114359222: lipase 3-like [K01052; EC 3.1.1.13]
* 114360093: lipase 1-like [K01052; EC 3.1.1.13]
* 114360361: lipase 1-like [K01052; EC 3.1.1.13]
* 114361831: lipase 1-like [K01052; EC 3.1.1.13]
* 114365024: lipase 3-like [K01052; EC 3.1.1.13]
* 114365025: lipase 3-like [K01052; EC 3.1.1.13]
* 114358979: group XV phospholipase A2-like [K06129; EC 3.1.1.5]
* 114354065: solute carrier family 2, facilitated glucose transporter member 1-like [K07299]
* 114355192: glucose transporter type 1 isoform X1 [K07299]
* 114363401: glucose transporter type 1-like isoform X1 [K07299]
* 114361338: tyrosine-protein phosphatase corkscrew-like [K07293; EC 3.1.3.48]
* csw (114362488): tyrosine-protein phosphatase corkscrew [K07293; EC 3.1.3.48]
